KDO(2)-lipid A biosynthesis in Teichococcus deserti

Class: Glycolipid biosynthesis. Proteins placed by automatic annotation (unreviewed entries).

Other members. Genes: acpP (BKE38_15085, A0A1V2H0H3)
